Organism: Cardamine hirsuta
Source: MapMan bin assignment (PLAZA 5.0)

Genes assigned to this bin (1):
- CARHR156330

MapMan bin: Photosynthesis > calvin cycle > ribulose-1,5-bisphosphat carboxylase/oxygenase (RuBisCo) activity > RuBisCo assembly > assembly factor (BSD2)
Identifier: 1.2.1.2.7
Parent bin: Photosynthesis > calvin cycle > ribulose-1,5-bisphosphat carboxylase/oxygenase (RuBisCo) activity > RuBisCo assembly
